# GnRH secretion - Dipodomys spectabilis (banner-tailed kangaroo rat)
KEGG pathway dsp04929
Organism: Dipodomys spectabilis (banner-tailed kangaroo rat) (Eukaryotes > Animals > Mammals > Rodents)
Derived from the reference map by orthology, which does not show that the pathway is active here.
Class: Organismal Systems > Endocrine system

## Interactions and regulation (reference wiring, genes placed by orthology)
Cacna1g/Cacna1h/Cacna1i is linked to Trpc1/Trpc4/Trpc5 (relation type not given).
Gabbr1/Gabbr2 is linked to Kcnj11 group (Kcnj11, Kcnj3, Kcnj6, Kcnj9, Kcnj5) (relation type not given).
Estradiol-17beta is linked to Kiss1 (relation type not given).
Kiss1 is linked to Kiss1r (relation type not given).
Kiss1r is linked to Gnaq/Gna11, Pik3r2 group (Pik3r2, Pik3r1, Pik3cb, Pik3ca, Pik3cd, 122108047 [PIK3R1_2_3], 122123339 [PIK3CA_B_D]) and Arrb2/Arrb1 (relation type not given).
Gnaq/Gna11 is linked to Plcb3 group (Plcb3, Plcb2, Plcb1, Plcb4) (relation type not given).
Plcb3 group is linked to Diacylglycerol and D-myo-Inositol 1,4,5-trisphosphate (relation type not given).
Diacylglycerol is linked to Prkca/Prkcb/Prkcg, Trpc1/Trpc4/Trpc5 and Kcnj11 group (relation type not given).
Prkca/Prkcb/Prkcg is linked to Hras/Kras/Nras and Kcnn1 group (Kcnn1, Kcnn2, Kcnn3, Kcnn4) (relation type not given).
Hras/Kras/Nras is linked to Raf1 (relation type not given).
Raf1 is linked to Map2k1/Map2k2 (relation type not given).
Map2k1/Map2k2 is linked to Mapk1/Mapk3 (relation type not given).
Mapk1/Mapk3 is linked to Gnrh1/122120382 [GNRH] (relation type not given).
D-myo-Inositol 1,4,5-trisphosphate is linked to Itpr1/Itpr2/Itpr3 (relation type not given).
Itpr1/Itpr2/Itpr3 is linked to Calcium cation (relation type not given).
Calcium cation is linked to Prkca/Prkcb/Prkcg (relation type not given).
Arrb2/Arrb1 is linked to Mapk1/Mapk3 (relation type not given).
Pik3r2 group is linked to Akt2/Akt1/Akt3 (relation type not given).
Akt2/Akt1/Akt3 is linked to Gnrh1/122120382 [GNRH] (relation type not given).
Testosterone is linked to Kiss1 (relation type not given).
Estradiol-17beta is linked to Esr2 and Gper1 (relation type not given).
Esr2 is linked to Cacna1g, Cacna1h and Cacna1i (relation type not given).

## Genes
Pik3cb (122095294): phosphatidylinositol 4,5-bisphosphate 3-kinase catalytic subunit beta isoform [K00922; EC 2.7.1.153]
Pik3ca (122107232): phosphatidylinositol 4,5-bisphosphate 3-kinase catalytic subunit alpha isoform [K00922; EC 2.7.1.153]
Pik3cd (122121501): phosphatidylinositol 4,5-bisphosphate 3-kinase catalytic subunit delta isoform isoform X1 [K00922; EC 2.7.1.153]
122123339: phosphatidylinositol 4,5-bisphosphate 3-kinase catalytic subunit delta isoform-like [K00922; EC 2.7.1.153]
Pik3r2 (122100872): LOW QUALITY PROTEIN: phosphatidylinositol 3-kinase regulatory subunit beta [K02649]
122108047: phosphoinositide-3-kinase regulatory subunit alpha/beta/delta [K02649]
Pik3r1 (122117343): phosphatidylinositol 3-kinase regulatory subunit alpha isoform X1 [K02649]
Prkca (122128350): protein kinase C alpha type [K02677; EC 2.7.11.13]
Hras (122095011): GTPase HRas isoform X1 [K02833]
Gper1 (122113564): G-protein coupled estrogen receptor 1 [K04246]
Raf1 (122107826): RAF proto-oncogene serine/threonine-protein kinase isoform X1 [K04366; EC 2.7.11.1]
Map2k1 (122114391): dual specificity mitogen-activated protein kinase kinase 1 isoform X1 [K04368; EC 2.7.12.2]
Map2k2 (122099331): dual specificity mitogen-activated protein kinase kinase 2 [K04369; EC 2.7.12.2]
Mapk1 (122095844): mitogen-activated protein kinase 1 [K04371; EC 2.7.11.24]
Mapk3 (122096287): mitogen-activated protein kinase 3 [K04371; EC 2.7.11.24]
Arrb2 (122108635): beta-arrestin-2 isoform X1 [K04439]
Arrb1 (122114172): beta-arrestin-1 isoform X1 [K04439]
Akt2 (122097416): RAC-beta serine/threonine-protein kinase [K04456; EC 2.7.11.1]
Akt1 (122101263): RAC-alpha serine/threonine-protein kinase [K04456; EC 2.7.11.1]
Akt3 (122126696): RAC-gamma serine/threonine-protein kinase isoform X1 [K04456; EC 2.7.11.1]
Gabbr1 (122111284): gamma-aminobutyric acid type B receptor [K04615]
Gabbr2 (122122782): gamma-aminobutyric acid type B receptor [K04615]
Gnaq (122095118): guanine nucleotide-binding protein G(q) subunit alpha [K04634]
Gna11 (122099338): guanine nucleotide-binding protein subunit alpha-11 [K04635]
Cacna1d (122108123): voltage-dependent L-type calcium channel subunit alpha-1D [K04851]
Cacna1f (122098776): voltage-dependent L-type calcium channel subunit alpha-1F isoform X1 [K04853]
Cacna1g (122101283): voltage-dependent T-type calcium channel subunit alpha-1G isoform X1 [K04854]
Cacna1h (122123782): voltage-dependent T-type calcium channel subunit alpha-1H [K04855]
Cacna1i (122123617): voltage-dependent T-type calcium channel subunit alpha-1I [K04856]
Cacna1s (122126705): voltage-dependent L-type calcium channel subunit alpha-1S [K04857]
Kcnn1 (122100856): potassium intermediate/small conductance calcium-activated channel subfamily N member 1 [K04942]
Kcnn2 (122101981): potassium intermediate/small conductance calcium-activated channel subfamily N member 2 [K04943]
Kcnn3 (122109469): potassium intermediate/small conductance calcium-activated channel subfamily N member 3 [K04944]
Kcnn4 (122097554): intermediate conductance calcium-activated potassium channel protein 4 [K04945]
Hcn1 (122116987): hyperpolarization activated cyclic nucleotide-gated potassium channel 1 [K04954]
Hcn2 (122122835): hyperpolarization activated cyclic nucleotide-gated potassium channel 2 [K04955]
Hcn3 (122109518): hyperpolarization activated cyclic nucleotide-gated potassium channel 3 [K04956]
Itpr1 (122108136): inositol 1,4,5-trisphosphate receptor type 1 isoform X1 [K04958]
Itpr2 (122100994): inositol 1,4,5-trisphosphate receptor type 2 [K04959]
Itpr3 (122111510): inositol 1,4,5-trisphosphate receptor type 3 isoform X1 [K04960]
Trpc1 (122095260): transient receptor potential cation channel subfamily C member 1 [K04964]
Trpc4 (122112711): transient receptor potential cation channel subfamily C member 4 [K04967]
Trpc5 (122116394): transient receptor potential cation channel subfamily C member 5 [K04968]
Kcnj3 (122110819): G protein-activated inward rectifier potassium channel 1 [K04997]
Kcnj5 (122104229): G protein-activated inward rectifier potassium channel 4 [K04999]
Kcnj6 (122114287): G protein-activated inward rectifier potassium channel 2 [K05000]
Kcnj9 (122109525): G protein-activated inward rectifier potassium channel 3 [K05002]
Kcnj11 (122117712): potassium inwardly-rectifying channel subfamily J member 11 [K05004]
122120382: gonadotropin-releasing hormone [K05252]
Gnrh1 (122123485): gonadotropin-releasing hormone [K05252]
Plcb3 (122105124): 1-phosphatidylinositol 4,5-bisphosphate phosphodiesterase beta-3 [K05858; EC 3.1.4.11]
Plcb2 (122114401): 1-phosphatidylinositol 4,5-bisphosphate phosphodiesterase beta-2 isoform X1 [K05858; EC 3.1.4.11]
Plcb1 (122120299): 1-phosphatidylinositol 4,5-bisphosphate phosphodiesterase beta-1 isoform X1 [K05858; EC 3.1.4.11]
Plcb4 (122120360): 1-phosphatidylinositol 4,5-bisphosphate phosphodiesterase beta-4 [K05858; EC 3.1.4.11]
Kras (122098841): GTPase KRas isoform X1 [K07827]
Nras (122118367): GTPase NRas [K07828]
Kiss1r (122122830): KISS1 receptor [K08374]
Lhb (122125585): lutropin subunit beta [K08521]
Cga (122107797): glycoprotein hormones alpha chain [K08522]
Esr2 (122110029): estrogen receptor beta [K08551]
Prkcb (122116145): protein kinase C beta type isoform X1 [K19662; EC 2.7.11.13]
Prkcg (122110671): protein kinase C gamma type isoform X1 [K19663; EC 2.7.11.13]
Kiss1 (122109488): metastasis-suppressor KiSS-1 [K23140]
